Reactions with no subsystem in Kribbia dieselivorans NBRC 106261
Subsystem of EMBL GEMs Kribbia dieselivorans NBRC 106261, a genome-scale metabolic model of Kribbia dieselivorans NBRC 106261. It holds 16 reactions and 10 genes.

reaction | equation | compartment | EC | gene rule | PMID
ECOAH5_2: 3 hydroxyacyl CoA dehydratase  3 hydroxydodecanoyl CoA | (S)-3-Hydroxydodecanoyl-CoA <-> H2O + Trans Dodec 2 enoyl CoA | cytosol | - | WP_068396013.1 or WP_068399804.1 | -
GTHPe_1: Glutathione peroxidase | Oxidized glutathione + 2 H2O <-> 2 Reduced glutathione + Hydrogen peroxide | extracellular space | - | WP_068402969.1 | -
KARA1i: Acetohydroxy acid isomeroreductase | (S)-2-Acetolactate + H+ + Nicotinamide adenine dinucleotide phosphate - reduced -> (R)-2,3-Dihydroxy-3-methylbutanoate + Nicotinamide adenine dinucleotide phosphate | cytosol | 1.1.1.86 | WP_068399374.1 | -
KAT2: 3-ketoacyl-CoA thiolase | 3-Oxohexanoyl-CoA + Coenzyme A -> Acetyl-CoA + Butanoyl-CoA | cytosol | 2.3.1.9 | WP_068396004.1 or WP_068398775.1 | -
HMGCOASi: Hydroxymethylglutaryl CoA synthase (ir) | Acetoacetyl-CoA + Acetyl-CoA + H2O -> Coenzyme A + H+ + Hydroxymethylglutaryl CoA | cytosol | 2.3.3.10 | - | -
KAT3: 3-ketoacyl-CoA thiolase | 3-Oxooctanoyl-CoA + Coenzyme A -> Acetyl-CoA + Hexanoyl-CoA (n-C6:0CoA) | cytosol | 2.3.1.9 | WP_068396004.1 or WP_068398775.1 | -
KAT4: 3-ketoacyl-CoA thiolase | 3-Oxodecanoyl-CoA + Coenzyme A -> Acetyl-CoA + Octanoyl-CoA (n-C8:0CoA) | cytosol | 2.3.1.9 | WP_068396004.1 or WP_068398775.1 | -
KAT5: 3-ketoacyl-CoA thiolase | 3-Oxododecanoyl-CoA + Coenzyme A -> Acetyl-CoA + Decanoyl-CoA (n-C10:0CoA) | cytosol | 2.3.1.9 | WP_068396004.1 or WP_068398775.1 | -
KAT6: 3-ketoacyl-CoA thiolase | 3-Oxotetradecanoyl-CoA + Coenzyme A -> Acetyl-CoA + Dodecanoyl-CoA (n-C12:0CoA) | cytosol | 2.3.1.9 | WP_068396004.1 or WP_068398775.1 | -
KAT7: 3-ketoacyl-CoA thiolase | 3-Oxohexadecanoyl-CoA + Coenzyme A -> Acetyl-CoA + Tetradecanoyl-CoA (n-C14:0CoA) | cytosol | 2.3.1.9 | WP_068396004.1 or WP_068398775.1 | -
NCTPPRT: Nicotinate phosphoribosyltransferase | Nicotinate D-ribonucleotide + Diphosphate <-> H+ + Nicotinate + 5-Phospho-alpha-D-ribose 1-diphosphate | cytosol | - | WP_068398504.1 | -
PGK_1: Phosphoglycerate kinase | 3-Phospho-D-glyceroyl phosphate + ADP <-> 3-Phospho-D-glycerate + ATP | cytosol | - | WP_068398049.1 | -
PGM_1: Phosphoglycerate mutase | 3-Phospho-D-glycerate <-> D-Glycerate 2-phosphate | cytosol | 5.4.2.12 | WP_083542372.1 | -
PPGKr | D-Glucose 6-phosphate + H2O -> D-Glucose + Phosphate | cytosol | 3.1.3.9 | WP_068396529.1 | -
SCYSSL_1: SCYSSL | 2 Reduced glutathione + S-Sulfo-L-cysteine <-> L-Cysteine + Oxidized glutathione + H+ + Sulfite | cytosol | - | - | -
Growth: Biomass reaction | 0.000215957 10-Formyltetrahydrofolate + 0.497466 L-Alanine + 0.000215957 S-Adenosyl-L-methionine + 0.286451 L-Arginine + 0.233442 L-Asparagine + 0.233442 L-Aspartate + 52.4155 ATP + 0.00504062 Calcium + 0.00504062 Chloride + 0.000557809 Coenzyme A + 9.68419e-05 Co2+ + 0.129292 CTP + 0.000686609 Cu2+ + 0.0886878 L-Cysteine + 0.0253397 DATP + 0.0261638 DCTP + 0.0261638 DGTP + 0.0253397 DTTP + 0.000215957 Flavin adenine dinucleotide oxidized + 0.00650293 Fe2+ + 0.00756142 Fe3+ + 0.254849 L-Glutamine + 0.254849 L-Glutamate + 0.59329 Glycine + 0.208303 GTP + 47.0666 H2O + 0.0917461 L-Histidine + 0.281354 L-Isoleucine + 0.189029 Potassium + 0.436303 L-Leucine + 0.332324 L-Lysine + 0.148832 L-Methionine + 0.00840103 Magnesium + 0.000215957 5,10-Methylenetetrahydrofolate + 0.000669178 Mn2+ + 9.68419e-05 Menaquinol 8 + 0.00177318 Nicotinamide adenine dinucleotide + 0.000432883 Nicotinamide adenine dinucleotide phosphate + 0.179414 L-Phenylalanine + 0.214074 L-Proline + 0.000215957 Pyridoxal 5'-phosphate + 0.000215957 Riboflavin + 0.208977 L-Serine + 0.004201 Sulfate + 0.000215957 5,6,7,8-Tetrahydrofolate + 0.000215957 Thiamine diphosphate + 0.245675 L-Threonine + 0.0550478 L-Tryptophan + 0.133541 L-Tyrosine + 0.0968419 Undecaprenyl-diphospho-N-acetylmuramoyl-(N-acetylglucosamine)-L-ala-D-glu-meso-2,6-diaminopimeloyl-D-ala-D-ala + 0.139553 UTP + 0.409798 L-Valine + 0.000330231 Zinc -> 52.2462 ADP + 52.2462 H+ + 52.242 Phosphate + 0.749462 Diphosphate | cytosol | - | - | -